Organism: Roseovarius atlanticus. Proteins placed by automatic annotation (unreviewed entries).

Member: 4-hydroxybenzoate polyprenyltransferase (EC 2.5.1.39). Genes: ubiA (XM53_08065, A0A0T5NVY7)
  all-trans-octaprenyl diphosphate + 4-hydroxybenzoate = 4-hydroxy-3-(all-trans-octaprenyl)benzoate + diphosphate [RHEA:27782]
Member: 2-methoxy-6-polyprenyl-1,4-benzoquinol methylase (EC 2.1.1.201); demethylmenaquinone methyltransferase (EC 2.1.1.163). Genes: ubiE (XM53_17295, A0A0T5NR45)
  a 2-methoxy-6-(all-trans-polyprenyl)benzene-1,4-diol + S-adenosyl-L-methionine = a 5-methoxy-2-methyl-3-(all-trans-polyprenyl)benzene-1,4-diol + S-adenosyl-L-homocysteine + H(+) [RHEA:28286]
  a 2-demethylmenaquinol + S-adenosyl-L-methionine = a menaquinol + S-adenosyl-L-homocysteine + H(+) [RHEA:42640]
Member: 3-demethylubiquinol 3-O-methyltransferase (EC 2.1.1.64); 2-polyprenyl-6-hydroxyphenol methylase (EC 2.1.1.222). Genes: ubiG (XM53_16845, A0A0T5NRK0)
  a 3-demethylubiquinol + S-adenosyl-L-methionine = a ubiquinol + S-adenosyl-L-homocysteine + H(+) [RHEA:44380]
  a 3-(all-trans-polyprenyl)benzene-1,2-diol + S-adenosyl-L-methionine = a 2-methoxy-6-(all-trans-polyprenyl)phenol + S-adenosyl-L-homocysteine + H(+) [RHEA:31411]
Other members. Genes: XM53_17290 (A0A0T5NRC2), XM53_04850 (A0A0T5NYY7), XM53_03315 (A0A0T5P120)

Pathway: ubiquinone biosynthesis (cofactor biosynthesis) in Roseovarius atlanticus.
